Nicotinate and nicotinamide metabolism - Mycobacterium vicinigordonae
KEGG pathway mgor00760
Organism: Mycobacterium vicinigordonae (Prokaryotes > Bacteria > Actinomycetota > Mycobacterium)
Derived from the reference map by orthology, which does not show that the pathway is active here.
Class: Metabolism > Metabolism of cofactors and vitamins

[NAD biosynthesis, aspartate => quinolinate => NAD (module M00115, complete in this genome)]
1) L-Aspartate => Iminoaspartate. L-Aspartate + Oxygen <=> Iminoaspartate + Hydrogen peroxide (R00481, EC 1.4.3.16). Catalysed by L-aspartate oxidase: H0P51_12950.
2) Iminoaspartate => Quinolinate. Quinolinate + 2 H2O + Orthophosphate <=> Iminoaspartate + Glycerone phosphate (R04292, EC 2.5.1.72). Catalysed by quinolinate synthase: nadA (H0P51_12945).
3) Quinolinate => Nicotinate D-ribonucleotide. Nicotinate D-ribonucleotide + Diphosphate + CO2 <=> Quinolinate + 5-Phospho-alpha-D-ribose 1-diphosphate (R03348, EC 2.4.2.19). Catalysed by nicotinate-nucleotide pyrophosphorylase (carboxylating): H0P51_12955.
4) Nicotinate D-ribonucleotide <=> Deamino-NAD+. ATP + Nicotinate D-ribonucleotide <=> Diphosphate + Deamino-NAD+ (R03005, EC 2.7.7.18). Catalysed by nicotinate-nucleotide adenylyltransferase: H0P51_18960.
5) Deamino-NAD+ => NAD+. ATP + Deamino-NAD+ + L-Glutamine + H2O <=> AMP + Diphosphate + NAD+ + L-Glutamate (R00257, EC 6.3.5.1). Catalysed by NAD+ synthase (glutamine-hydrolysing): H0P51_19015.

[Further reactions]
- Maleic acid <=> Fumarate (R01087, EC 5.2.1.1). Catalysed by maleate isomerase: H0P51_20620.
- Succinate semialdehyde => Succinate. Succinate semialdehyde + NAD+ + H2O <=> Succinate + NADH + H+ (R00713, EC 1.2.1.16). Catalysed by succinate-semialdehyde dehydrogenase / glutarate-semialdehyde dehydrogenase: H0P51_00465, H0P51_02775, H0P51_08540, H0P51_14065.
- Succinate semialdehyde => Succinate. Succinate semialdehyde + NADP+ + H2O <=> Succinate + NADPH + H+ (R00714, EC 1.2.1.16, 1.2.1.79). Catalysed by succinate-semialdehyde dehydrogenase / glutarate-semialdehyde dehydrogenase: H0P51_00465, H0P51_02775, H0P51_08540, H0P51_14065.
- Nicotinate D-ribonucleotide <=> Nicotinate. Nicotinate D-ribonucleotide + Diphosphate + ADP + Orthophosphate <=> Nicotinate + 5-Phospho-alpha-D-ribose 1-diphosphate + ATP + H2O + H+ (R01724, EC 6.3.4.21). Catalysed by nicotinate phosphoribosyltransferase: H0P51_20285.
- Nicotinate D-ribonucleoside <=> Nicotinate. Nicotinate D-ribonucleoside + Orthophosphate <=> Nicotinate + alpha-D-Ribose 1-phosphate + H+ (R02295, EC 2.4.2.1). Catalysed by purine-nucleoside phosphorylase: H0P51_06060.
- Deamino-NAD+ => Nicotinate D-ribonucleotide. Deamino-NAD+ + H2O <=> AMP + Nicotinate D-ribonucleotide (R03004, EC 3.6.1.22, 3.6.1.9). Catalysed by NAD+ diphosphatase: nudC (H0P51_06765); nucleoside triphosphate diphosphatase: H0P51_02335, H0P51_22815.
- Nicotinamide => Nicotinate. Nicotinamide + H2O <=> Nicotinate + Ammonia (R01268, EC 3.5.1.19). Catalysed by nicotinamidase/pyrazinamidase: H0P51_16240.
- NAD+ => Nicotinamide D-ribonucleotide. NAD+ + H2O <=> AMP + Nicotinamide D-ribonucleotide (R00103, EC 3.6.1.22, 3.6.1.9). Catalysed by NAD+ diphosphatase: nudC; nucleoside triphosphate diphosphatase: H0P51_02335, H0P51_22815.
- Nicotinamide D-ribonucleotide <=> NAD+. ATP + Nicotinamide D-ribonucleotide <=> Diphosphate + NAD+ (R00137, EC 2.7.7.18). Catalysed by nicotinate-nucleotide adenylyltransferase: H0P51_18960.
- NAD+ => NADP+. ATP + NAD+ <=> ADP + NADP+ (R00104, EC 2.7.1.23). Catalysed by NAD+ kinase: H0P51_13450.
- NAD+ <=> NADP+. NADPH + NAD+ <=> NADP+ + NADH (R00112, EC 1.6.1.1). Catalysed by NAD(P) transhydrogenase: sthA (H0P51_11035).
- NAD+ => Nicotinamide. NAD+ + Histone N6-acetyl-L-lysine + H2O <=> Nicotinamide + Histone-L-lysine + O-Acetyl-ADP-ribose + H+ (R10633, EC 2.3.1.286). Catalysed by NAD-dependent protein deacetylase/lipoamidase: H0P51_21735.
- NAD+ => Nicotinamide. NAD+ + Protein N6-acetyl-L-lysine + H2O <=> Nicotinamide + Protein lysine + O-Acetyl-ADP-ribose + H+ (R10634, EC 2.3.1.286). Catalysed by NAD-dependent protein deacetylase/lipoamidase: H0P51_21735.
- NAD+ <=> NADP+. NADPH + NAD+ + H+ <=> NADP+ + NADH + H+ (R13176, EC 7.1.1.1). Catalysed by proton-translocating NAD(P)+ transhydrogenase subunit alpha: H0P51_02045, H0P51_02050; proton-translocating NAD(P)+ transhydrogenase subunit beta: H0P51_02055.
- Nicotinamide-beta-riboside <=> Nicotinamide. Nicotinamide-beta-riboside + Orthophosphate <=> Nicotinamide + alpha-D-Ribose 1-phosphate (R02294, EC 2.4.2.1). Catalysed by purine-nucleoside phosphorylase: H0P51_06060.

[Modules complete in this genome]
- NAD biosynthesis, aspartate => quinolinate => NAD (M00115)
